EMBL GEMs Comamonas composti DSM 21721: Cofactor and Prosthetic Group Biosynthesis
Organism: Comamonas composti DSM 21721
138 reactions and 120 genes.
The model file names no subsystems; reactions are grouped by the subsystem or pathway that their identifiers have in BiGG, VMH, KEGG or MetaCyc, so a group may be only a fragment of its pathway.

- 4-amino-4-deoxychorismate → 4-Aminobenzoate + H+ + Pyruvate in the cytosol. 4-aminobenzoate synthase (EC 4.1.3.38), encoded by WP_027015541.1.
- Glyceraldehyde 3-phosphate + H+ + Pyruvate → CO2 + 1-deoxy-D-xylulose 5-phosphate in the cytosol. 1-deoxy-D-xylulose 5-phosphate synthase (EC 2.2.1.7), encoded by WP_027016657.1.
- 1-deoxy-D-xylulose 5-phosphate + H+ + Nicotinamide adenine dinucleotide phosphate - reduced → 2-C-methyl-D-erythritol 4-phosphate + Nicotinamide adenine dinucleotide phosphate in the cytosol. 1-deoxy-D-xylulose reductoisomerase (EC 1.1.1.267), encoded by WP_027015809.1.
- 2-C-methyl-D-erythritol 4-phosphate + CTP + H+ → 4-(cytidine 5'-diphospho)-2-C-methyl-D-erythritol + Diphosphate in the cytosol. 2-C-methyl-D-erythritol 4-phosphate cytidylyltransferase (EC 2.7.7.60), encoded by WP_027014929.1.
- 4-(cytidine 5'-diphospho)-2-C-methyl-D-erythritol + ATP → 2-phospho-4-(cytidine 5'-diphospho)-2-C-methyl-D-erythritol + ADP + H+ in the cytosol. 4-(cytidine 5'-diphospho)-2-C-methyl-D-erythritol kinase (EC 2.7.1.148), encoded by WP_027017290.1.
- 2-phospho-4-(cytidine 5'-diphospho)-2-C-methyl-D-erythritol → 2-C-methyl-D-erythritol 2,4-cyclodiphosphate + CMP in the cytosol. 2-C-methyl-D-erythritol 2,4-cyclodiphosphate synthase (EC 4.6.1.12), encoded by WP_027014928.1.
- 2-C-methyl-D-erythritol 2,4-cyclodiphosphate + Nicotinamide adenine dinucleotide - reduced → 1-hydroxy-2-methyl-2-(E)-butenyl 4-diphosphate + H2O + Nicotinamide adenine dinucleotide in the cytosol. 2C-methyl-D-erythritol 2,4 cyclodiphosphate dehydratase, encoded by WP_027015036.1.
- H+ + 1-hydroxy-2-methyl-2-(E)-butenyl 4-diphosphate + Nicotinamide adenine dinucleotide - reduced → Dimethylallyl diphosphate + H2O + Nicotinamide adenine dinucleotide in the cytosol. 1-hydroxy-2-methyl-2-(E)-butenyl 4-diphosphate reductase (dmpp) (EC 1.17.1.2), encoded by WP_027015502.1 or WP_027015898.1.
- Dimethylallyl diphosphate + Isopentenyl diphosphate → Geranyl diphosphate + Diphosphate in the cytosol. Dimethylallyltranstransferase (EC 2.5.1.1), encoded by WP_027016658.1.
- Geranyl diphosphate + Isopentenyl diphosphate → Farnesyl diphosphate + Diphosphate in the cytosol. Geranyltranstransferase (EC 2.5.1.10), encoded by WP_027014822.1 or WP_027016658.1.
- Farnesyl diphosphate + H2O + Protoheme → Heme O + Diphosphate in the cytosol. Heme O synthase (EC 2.5.1.-), encoded by WP_027013752.1.
- Farnesyl diphosphate + 5 Isopentenyl diphosphate → All-trans-Octaprenyl diphosphate + 5 Diphosphate in the cytosol. Octaprenyl pyrophosphate synthase (EC 2.5.1.90), encoded by WP_027016199.1.
- 1,4-Dihydroxy-2-naphthoate + All-trans-Octaprenyl diphosphate → 2-Demethylmenaquinone 8 + CO2 + H+ + Diphosphate in the cytosol. 1,4-dihydroxy-2-naphthoate octaprenyltransferase, no gene assigned.
- 2-Demethylmenaquinone 8 + S-Adenosyl-L-methionine → S-Adenosyl-L-homocysteine + H+ + Menaquinone 8 in the cytosol. S-adenosylmethione:2-demethylmenaquinone methyltransferase, encoded by WP_027014887.1 or WP_027016165.1.
- L-Aspartate + Menaquinone 8 → H+ + Iminoaspartate + Menaquinol 8 in the cytosol. L-aspartate oxidase, encoded by WP_027014747.1.
- Dihydroxyacetone phosphate + Iminoaspartate → 2 H2O + Phosphate + Quinolinate in the cytosol. Quinolinate synthase (EC 2.5.1.72), encoded by WP_027014764.1.
- 2 H+ + 5-Phospho-alpha-D-ribose 1-diphosphate + Quinolinate → CO2 + Nicotinate D-ribonucleotide + Diphosphate in the cytosol. Nicotinate-nucleotide diphosphorylase (carboxylating) (EC 2.4.2.19), encoded by WP_027017271.1.
- 4-Hydroxybenzoate + All-trans-Octaprenyl diphosphate → 3-Octaprenyl-4-hydroxybenzoate + Diphosphate in the cytosol. Hydroxybenzoate octaprenyltransferase (EC 2.5.1.39), encoded by WP_034387769.1.
- 3-Octaprenyl-4-hydroxybenzoate + H+ → 2-Octaprenylphenol + CO2 in the cytosol. Octaprenyl-hydroxybenzoate decarboxylase (EC 4.1.1.98), no gene assigned.
- 2-Octaprenylphenol + 0.5 O2 → 2-Octaprenyl-6-hydroxyphenol in the cytosol. 2-Octaprenylphenol hydroxylase, encoded by WP_027016162.1.
- Farnesyl diphosphate + 8 Isopentenyl diphosphate → 8 Diphosphate + Undecaprenyl diphosphate in the cytosol. Undecaprenyl diphosphate synthase (EC 2.5.1, 2.5.1.31, 2.5.1.), encoded by WP_027015807.1.
- H+ + 1-hydroxy-2-methyl-2-(E)-butenyl 4-diphosphate + Nicotinamide adenine dinucleotide - reduced → H2O + Isopentenyl diphosphate + Nicotinamide adenine dinucleotide in the cytosol. 1-hydroxy-2-methyl-2-(E)-butenyl 4-diphosphate reductase (ipdp) (EC 1.17.1.2), encoded by WP_027015502.1 or WP_027015898.1.
- 1-deoxy-D-xylulose 5-phosphate + Nicotinamide adenine dinucleotide + O-Phospho-4-hydroxy-L-threonine → CO2 + H+ + 2 H2O + Nicotinamide adenine dinucleotide - reduced + Pyridoxine 5'-phosphate + Phosphate in the cytosol. Pyridoxine 5'-phosphate synthase, encoded by WP_027014710.1 and WP_051303015.1.
- O2 + Pyridoxine 5'-phosphate → Hydrogen peroxide + Pyridoxal 5'-phosphate in the cytosol. Pyridoxine 5'-phosphate oxidase (EC 1.4.3.5), encoded by WP_027016561.1.
- D-Alanine + Pyridoxal 5'-phosphate → Pyridoxamine 5'-phosphate + Pyruvate in the cytosol. D-alanine transaminase, encoded by WP_027016600.1.
- H2O + Pyridoxamine 5'-phosphate → Phosphate + Pyridoxamine in the cytosol. Hypothetical enyme (EC 3.1.3.74), no gene assigned.
- ATP + Pyridoxamine → ADP + H+ + Pyridoxamine 5'-phosphate in the cytosol. Pyridoxamine kinase (EC 2.7.1.35), encoded by WP_027014521.1.
- H2O + O2 + Pyridoxamine 5'-phosphate → Hydrogen peroxide + Ammonium + Pyridoxal 5'-phosphate in the cytosol. Pyridoxamine 5'-phosphate oxidase (EC 1.4.3.5), encoded by WP_027016561.1.
- L-Alanine + Pyridoxal 5'-phosphate → Pyridoxamine 5'-phosphate + Pyruvate in the cytosol. Alanine transaminase, encoded by WP_027016600.1.
- H2O + Pyridoxal 5'-phosphate → Phosphate + Pyridoxal in the cytosol. Pyridoxal 5-phosphate phosphatase (EC 3.1.3.74), encoded by WP_027014521.1.
- ATP + Pyridoxal → ADP + H+ + Pyridoxal 5'-phosphate in the cytosol. Pyridoxal kinase (EC 2.7.1.35), encoded by WP_027014521.1.
- H2O + Pyridoxine 5'-phosphate → Phosphate + Pyridoxine in the cytosol. Pyridoxine 5-phosphate phosphatase (EC 3.1.3.74), encoded by WP_027014521.1.
- ATP + Pyridoxine → ADP + H+ + Pyridoxine 5'-phosphate in the cytosol. Pyridoxine kinase (EC 2.7.1.35), encoded by WP_027014521.1.
- ATP + L-Cysteine + 1-deoxy-D-xylulose 5-phosphate + L-Tyrosine → 4-Methyl-5-(2-phosphoethyl)-thiazole + L-Alanine + AMP + CO2 + H+ + H2O + Diphosphate + 4-Hydroxy-benzyl alcohol in the cytosol. Thiazole phosphate synthesis, encoded by WP_027014875.1 or WP_027015664.1.
- 2-Methyl-4-amino-5-hydroxymethylpyrimidine diphosphate + 4-Methyl-5-(2-phosphoethyl)-thiazole + H+ → Diphosphate + Thiamin monophosphate in the cytosol. Thiamine-phosphate diphosphorylase (EC 2.5.1.3), encoded by WP_027014872.1 or WP_027014876.1.
- ATP + Thiamin monophosphate → ADP + Thiamine diphosphate in the cytosol. Thiamine-phosphate kinase (EC 2.7.4.16), encoded by WP_027015664.1.
- H2O + Thiamine diphosphate → H+ + Phosphate + Thiamin monophosphate in the cytosol. Thiamin pyrophosphatase (EC 3.6.1.15), encoded by WP_034388112.1.
- 2-Demethylmenaquinol 8 + S-Adenosyl-L-methionine → S-Adenosyl-L-homocysteine + H+ + Menaquinol 8 in the cytosol. S-adenosylmethione:2-demthylmenaquinole methyltransferase (menaquinone 8) (EC 2.1.1.163), encoded by WP_027016165.1.
- 5-amino-1-(5-phospho-D-ribosyl)imidazole + H2O → 4-Amino-2-methyl-5-phosphomethylpyrimidine + 2 Formate + 4 H+ in the cytosol. 4-amino-2-methyl-5-phosphomethylpyrimidine synthetase, encoded by WP_027014969.1.
- 4-Amino-2-methyl-5-phosphomethylpyrimidine + ATP → 2-Methyl-4-amino-5-hydroxymethylpyrimidine diphosphate + ADP in the cytosol. Phosphomethylpyrimidine kinase (EC 2.7.4.7), encoded by WP_027014872.1 or WP_027016486.1.
- 2-Methyl-4-amino-5-hydroxymethylpyrimidine diphosphate + H2O → 4-Amino-2-methyl-5-phosphomethylpyrimidine + H+ + Phosphate in the cytosol. 2-Methyl-4-amino-5-hydroxymethylpyrimidine diphosphatase, encoded by WP_034388112.1.
- 5-amino-1-(5-phospho-D-ribosyl)imidazole + H2O + Nicotinamide adenine dinucleotide → 4-Amino-2-methyl-5-phosphomethylpyrimidine + 2 Formate + 3 H+ + Nicotinamide adenine dinucleotide - reduced in the cytosol. 4-amino-2-methyl-5-phosphomethylpyrimidine synthetase, encoded by WP_027014969.1.
- L-Aspartate + H+ → Beta-Alanine + CO2 in the cytosol. Aspartate 1-decarboxylase (EC 4.1.1.15), encoded by WP_027014751.1.
- Beta-Alanine + ATP + (R)-Pantoate → AMP + H+ + (R)-Pantothenate + Diphosphate in the cytosol. Pantothenate synthase (EC 6.3.2.1), encoded by WP_027014766.1.
- ATP + (R)-Pantothenate → D-4'-Phosphopantothenate + ADP + H+ in the cytosol. Pantothenate kinase (EC 2.7.1.33), encoded by WP_027015185.1.
- D-4'-Phosphopantothenate + CTP + L-Cysteine → N-((R)-4-Phosphopantothenoyl)-L-cysteine + CMP + H+ + Diphosphate in the cytosol. Phosphopantothenate-cysteine ligase (EC 6.3.2.5), encoded by WP_027016746.1.
- N-((R)-4-Phosphopantothenoyl)-L-cysteine + H+ → CO2 + Pantetheine 4'-phosphate in the cytosol. Phosphopantothenoylcysteine decarboxylase (EC 4.1.1.36), encoded by WP_027016746.1.
- ATP + H+ + Pantetheine 4'-phosphate → Dephospho-CoA + Diphosphate in the cytosol. Pantetheine-phosphate adenylyltransferase (EC 2.7.7.3), encoded by WP_027014787.1.
- ATP + Dephospho-CoA → ADP + Coenzyme A + H+ in the cytosol. Dephospho-CoA kinase (EC 2.7.1.24), encoded by WP_027013973.1.
- L-Aspartate + Ubiquinone-8 → H+ + Iminoaspartate + Ubiquinol-8 in the cytosol. L-aspartate oxidase, encoded by WP_027014747.1.
- L-Aspartate + Fumarate → H+ + Iminoaspartate + Succinate in the cytosol. L-aspartate oxidase (EC 1.5.99), encoded by WP_027014747.1.
- L-Aspartate + O2 → H+ + Hydrogen peroxide + Iminoaspartate in the cytosol. L-aspartate oxidase (EC 1.4.3.16), encoded by WP_027014747.1.
- L-Cysteine + Dethiobiotin → L-Alanine + Biotin + 2 H+ in the cytosol. Biotin synthase (ala-L producing), encoded by WP_027017219.1.
- Dethiobiotin + 2 Sulfur ⇌ Biotin + Hydrogen sulfide in the cytosol. Biotin synthase (EC 2.8.1.6), no gene assigned.
- S-Adenosyl-L-methionine + Dethiobiotin + Sulfur → Biotin + 5'-Deoxyadenosine + H+ + L-Methionine in the cytosol. Biotin synthase (EC 2.8.1.6), encoded by WP_027017219.1.
- 5'-Deoxyadenosine + H2O → 5'-deoxyribose + Adenine in the cytosol. 5'-deoxyadenosine nuclosidase, encoded by WP_027016933.1.
- ATP + Cobinamide + H+ ⇌ Adenosyl cobinamide + Inorganic triphosphate in the cytosol. Cobinamide adenyltransferase (EC 2.5.1.17), encoded by WP_027015914.1.
- ATP + Cob(I)alamin + H+ ⇌ Adenosylcobalamin + Inorganic triphosphate in the cytosol. Cob(I)alamin adenosyltransferase (EC 2.5.1.17), encoded by WP_027015914.1.
- ATP + Cobinamide + H2O → Adenosyl cobinamide + Phosphate + Diphosphate in the cytosol. Cobinamide adenyltransferase, encoded by WP_027015914.1.
- ATP + Cob(I)alamin + H2O → Adenosylcobalamin + Phosphate + Diphosphate in the cytosol. Cob(I)alamin adenosyltransferase (EC 2.5.1.17), encoded by WP_027015914.1.
- GTP + H2O → Cyclic pyranopterin monophosphate + Diphosphate in the cytosol. Cyclic pyranopterin monophosphate synthase (EC 4.1.99.18), encoded by WP_027015858.1 and WP_027017016.1.
- Cyclic pyranopterin monophosphate + Cu2+ + 2 MoaD Protein with thiocarboxylate → 5 H+ + 2 MoaD Protein with carboxylate + Molybdopterin in the cytosol. Molybdopterin synthase, encoded by WP_027016863.1 and WP_027016868.1.
- ATP + H+ + MoaD Protein with carboxylate → MoaD Protein with bound AMP + Diphosphate in the cytosol. Molybdopterin synthase sulfurylase, encoded by WP_027014780.1.
- IscS with bound sulfur + MoaD Protein with bound AMP + Nicotinamide adenine dinucleotide - reduced → AMP + IscS sulfur acceptor protein + MoaD Protein with thiocarboxylate + Nicotinamide adenine dinucleotide in the cytosol. MoaD sulfuration (nadh, assumed), encoded by WP_027013844.1 and WP_027016868.1.
- L-Cysteine + IscS sulfur acceptor protein → L-Alanine + IscS with bound sulfur in the cytosol. ISC Cysteine desulfuration, encoded by WP_027013844.1.
- [2Fe-1S] desulfurated iron-sulfur cluster + IscS with bound sulfur + IscU scaffold protein → 4 H+ + IscS sulfur acceptor protein + IscU with bound [2Fe-2S] cluster in the cytosol. ISC [2Fe-2S] regeneration, encoded by WP_027013843.1 and WP_027013844.1.
- Flavin adenine dinucleotide reduced + 2 Fe2+ + 2 IscS with bound sulfur + IscU with bound [2Fe-2S] cluster → Flavin adenine dinucleotide oxidized + 6 H+ + 2 IscS sulfur acceptor protein + IscU with two bound [2Fe-2S] clusters in the cytosol. ISC [2Fe-2S] Synthesis II, encoded by WP_027013843.1 and WP_027013844.1 and WP_027014076.1.
- Flavin adenine dinucleotide reduced + 2 H+ + IscU with two bound [2Fe-2S] clusters → Flavin adenine dinucleotide oxidized + IscU with bound [4Fe-4S] cluster in the cytosol. ISC [4Fe-4S] Reduction, encoded by WP_027013843.1.
- 4 H+ + IscU with bound [4Fe-4S] cluster → [4Fe-4S] iron-sulfur cluster + IscU scaffold protein in the cytosol. ISC [4Fe-4S] Transfer, encoded by WP_027013842.1 and WP_027013843.1.
- [4Fe-4S] iron-sulfur cluster + 2 S-Adenosyl-L-methionine + H+ + Nicotinamide adenine dinucleotide + Octanoate (protein bound) → [2Fe-2S] iron-sulfur cluster + 2 5'-Deoxyadenosine + 2 Fe2+ + Lipoate (protein bound) + 2 L-Methionine + Nicotinamide adenine dinucleotide - reduced in the cytosol. Lipoate synthase, encoded by WP_027016422.1.
- [2Fe-2S] iron-sulfur cluster + S-Adenosyl-L-methionine + Dethiobiotin → [2Fe-1S] desulfurated iron-sulfur cluster + Biotin + 5'-Deoxyadenosine + H+ + L-Methionine in the cytosol. Biotin synthase, encoded by WP_027017219.1.
- Fe2+ + Protoporphyrin → 2 H+ + Protoheme in the cytosol. Ferrochelatase (EC 4.99.1.1), encoded by WP_084455154.1.
- 4 H+ + IscU with bound [2Fe-2S] cluster → [2Fe-2S] iron-sulfur cluster + IscU scaffold protein in the cytosol. ISC [2Fe-2S] Transfer, encoded by WP_027013842.1 and WP_027013843.1.
- ATP + H+ + Molybdopterin → Adenylated molybdopterin + Diphosphate in the cytosol. Molybdopterin adenylyltransferase (EC 2.7.7.75), encoded by WP_027013797.1.
- Molybdenum cofactor + Adenylated molybdopterin → AMP + Bis-molybdenum cofactor + Cu2+ in the cytosol. Bis-molybdenum cofactor synthase, encoded by WP_027015856.1.
- Bis-molybdenum cofactor + GTP + H+ → Bis-molybdopterin mono-guanine dinucleotide + Diphosphate in the cytosol. Bis-molybdopterin guanine dinucleotide synthase (single GDP), encoded by WP_027015857.1 or WP_027016870.1 or (WP_027015857.1 and WP_027016870.1).
- Bis-molybdopterin mono-guanine dinucleotide + GTP + H+ → Bis-molybdopterin guanine dinucleotide + Diphosphate in the cytosol. Bis-molybdopterin guanine dinucleotide synthase, encoded by WP_027015857.1 or WP_027016870.1 or (WP_027015857.1 and WP_027016870.1).
- 2 H+ + Molybdate + Adenylated molybdopterin → AMP + Cu2+ + H2O + Molybdenum cofactor in the cytosol. Molybdenum cofactor synthase, encoded by WP_027015856.1.
- D-Ribulose 5-phosphate → 3,4-dihydroxy-2-butanone 4-phosphate + Formate + H+ in the cytosol. 3,4-Dihydroxy-2-butanone-4-phosphate synthase (EC 4.1.99.12), encoded by WP_027014940.1.
- 4-(1-D-Ribitylamino)-5-aminouracil + 3,4-dihydroxy-2-butanone 4-phosphate → 6,7-Dimethyl-8-(1-D-ribityl)lumazine + 2 H2O + Phosphate in the cytosol. Riboflavin synthase (EC 2.5.1.78), encoded by WP_027014152.1 or WP_027016695.1.
- 2 6,7-Dimethyl-8-(1-D-ribityl)lumazine → 4-(1-D-Ribitylamino)-5-aminouracil + Riboflavin in the cytosol. Riboflavin synthase (EC 2.5.1.9), encoded by WP_027014941.1.
- ATP + Riboflavin → ADP + FMN + H+ in the cytosol. Riboflavin kinase (EC 2.7.1.26), encoded by WP_027014239.1 or WP_027014656.1.
- ATP + FMN + H+ → Flavin adenine dinucleotide oxidized + Diphosphate in the cytosol. FMN adenylyltransferase (EC 2.7.7.2), encoded by WP_027014656.1.
- FMN + H+ + Nicotinamide adenine dinucleotide - reduced → Reduced FMN + Nicotinamide adenine dinucleotide in the cytosol. FMN reductase (EC 1.5.1.42), encoded by WP_027013766.1 or WP_027014303.1 or WP_027014988.1 or WP_027016324.1.
- FMN + H+ + Nicotinamide adenine dinucleotide phosphate - reduced → Reduced FMN + Nicotinamide adenine dinucleotide phosphate in the cytosol. FMN reductase (EC 1.5.1.39), encoded by WP_027013766.1 or WP_027014988.1 or WP_027016324.1.
- ATP + Dihydropteroate + L-Glutamate → ADP + 7,8-Dihydrofolate + H+ + Phosphate in the cytosol. Dihydrofolate synthase (EC 6.3.2.17), encoded by WP_027017190.1.
- 7,8-Dihydrofolate + H+ + Nicotinamide adenine dinucleotide phosphate - reduced ⇌ Nicotinamide adenine dinucleotide phosphate + 5,6,7,8-Tetrahydrofolate in the cytosol. Dihydrofolate reductase (EC 1.5.1.3), encoded by WP_027014243.1 or WP_027016617.1.
- D-Erythrose 4-phosphate + H2O + Nicotinamide adenine dinucleotide ⇌ 4-Phospho-D-erythronate + 2 H+ + Nicotinamide adenine dinucleotide - reduced in the cytosol. Erythrose 4-phosphate dehydrogenase (EC 1.2.1.72), encoded by WP_027016947.1.
- 4-Phospho-D-erythronate + Nicotinamide adenine dinucleotide ⇌ H+ + Nicotinamide adenine dinucleotide - reduced + 2-Oxo-3-hydroxy-4-phosphobutanoate in the cytosol. Erythronate 4-phosphate (4per) dehydrogenase (EC 1.1.1.290), no gene assigned.
- L-Glutamate + 2-Oxo-3-hydroxy-4-phosphobutanoate ⇌ 2-Oxoglutarate + O-Phospho-4-hydroxy-L-threonine in the cytosol. O-Phospho-4-hydroxy-L-threonine:2-oxoglutarate aminotransferase (EC 2.6.1.52), encoded by WP_027015894.1.
- ATP + GDP → AMP + H+ + Guanosine 3',5'-bis(diphosphate) in the cytosol. GDP diphosphokinase (EC 2.7.6.5), encoded by WP_027014618.1 or WP_027017168.1.
- H2O + Guanosine 3',5'-bis(diphosphate) → GDP + Diphosphate in the cytosol. Guanosine-3',5'-bis(diphosphate) 3'-diphosphatase (EC 3.1.7.2), encoded by WP_027014618.1.
- ATP + L-Cysteine + L-Glutamate → ADP + Gamma-L-Glutamyl-L-cysteine + H+ + Phosphate in the cytosol. Gamma-glutamylcysteine synthetase (EC 6.3.2.2), encoded by WP_027016068.1.
- ATP + Gamma-L-Glutamyl-L-cysteine + Glycine → ADP + Reduced glutathione + H+ + Phosphate in the cytosol. Glutathione synthetase (EC 6.3.2.3), encoded by WP_027016532.1.
- Formaldehyde + Reduced glutathione ⇌ Hydroxymethylglutathione in the cytosol. Formaldehyde glutathione ligase (spontaneous) (EC 4.4.1.22), spontaneous (no gene).
- Hydroxymethylglutathione + Nicotinamide adenine dinucleotide ⇌ S-Formylglutathione + H+ + Nicotinamide adenine dinucleotide - reduced in the cytosol. Formaldehyde dehydrogenase (EC 1.1.1, 1.1.1.284), encoded by WP_027016637.1.
- S-Formylglutathione + H2O → Formate + Reduced glutathione + H+ in the cytosol. S-Formylglutathione hydralase (EC 3.1.2.12), encoded by WP_027016638.1.
- Oxidized glutathione + H+ + Nicotinamide adenine dinucleotide phosphate - reduced ⇌ 2 Reduced glutathione + Nicotinamide adenine dinucleotide phosphate in the cytosol. Glutathione oxidoreductase (EC 1.8.1.7), encoded by WP_027014363.1 or WP_027015440.1.
- Reduced glutathione + H2O → Cys-Gly + L-Glutamate in the periplasm. Glutathione hydralase (periplasmic) (EC 3.4.19, 3.4.19.13), encoded by WP_027013918.1.
- GTP + H2O → 2-Amino-4-hydroxy-6-(erythro-1,2,3-trihydroxypropyl)dihydropteridine triphosphate + Formate + H+ in the cytosol. GTP cyclohydrolase I (EC 3.5.4.16), encoded by WP_051303534.1.
- 2-Amino-4-hydroxy-6-(erythro-1,2,3-trihydroxypropyl)dihydropteridine triphosphate + H2O → Dihydroneopterin monophosphate + H+ + Diphosphate in the cytosol. Dihydroneopterin triphosphate pyrophosphatase (EC 3.6.1.67), encoded by WP_027013976.1 or WP_027014331.1 or WP_027016052.1 or WP_027016156.1 or WP_027016194.1 or WP_084455473.1.
- Dihydroneopterin monophosphate + H2O → Dihydroneopterin + Phosphate in the cytosol. Dihydroneopterin monophosphate dephosphorylase (EC 3.6.1.-), encoded by WP_027014331.1 or WP_027016052.1 or WP_027016194.1 or WP_084455473.1.
- GTP + 3 H2O → 2,5-Diamino-6-(ribosylamino)-4-(3H)-pyrimidinone 5'-phosphate + Formate + 2 H+ + Diphosphate in the cytosol. GTP cyclohydrolase II (25drapp) (EC 3.5.4.25), encoded by WP_027014940.1.
- 2,5-Diamino-6-(ribosylamino)-4-(3H)-pyrimidinone 5'-phosphate + H+ + H2O → 5-Amino-6-(5'-phosphoribosylamino)uracil + Ammonium in the cytosol. Diaminohydroxyphosphoribosylaminopryrimidine deaminase (25drapp) (EC 3.5.4.26), encoded by WP_027016853.1.
- 5-Amino-6-(5'-phosphoribosylamino)uracil + H+ + Nicotinamide adenine dinucleotide phosphate - reduced → 5-Amino-6-(5'-phosphoribitylamino)uracil + Nicotinamide adenine dinucleotide phosphate in the cytosol. 5-amino-6-(5-phosphoribosylamino)uracil reductase (EC 1.1.1.193), encoded by WP_027016853.1.
- 5-Amino-6-(5'-phosphoribitylamino)uracil + H2O → 4-(1-D-Ribitylamino)-5-aminouracil + Phosphate in the cytosol. Pyrimidine phosphatase (EC 3.1.3.-), encoded by WP_034386468.1.
- ATP + GTP → AMP + Guanosine 3'-diphosphate 5'-triphosphate + H+ in the cytosol. GTP diphosphokinase (EC 2.7.6.5), encoded by WP_027017168.1.
- Guanosine 3'-diphosphate 5'-triphosphate + H2O → GTP + Diphosphate in the cytosol. Guanosine 3'-diphosphate 5'-triphosphate 3'-diphosphatase (EC 3.1.7.2), encoded by WP_027014618.1.
- Guanosine 3'-diphosphate 5'-triphosphate + H2O → H+ + Phosphate + Guanosine 3',5'-bis(diphosphate) in the cytosol. Guanosine-5'-triphosphate,3'-diphosphate diphosphatase (EC 3.6.1.40), encoded by WP_027015830.1.
- 4-Amino-5-hydroxymethyl-2-methylpyrimidine + ATP → 4-Amino-2-methyl-5-phosphomethylpyrimidine + ADP + H+ in the cytosol. Hydroxymethylpyrimidine kinase (ATP) (EC 2.7.1.49), encoded by WP_027014521.1 or WP_027014872.1 or WP_027016486.1.
- Chorismate ⇌ Isochorismate in the cytosol. Isochorismate synthase (EC 5.4.4.2), encoded by WP_027013852.1.
- H+ + Octanoyl-ACP (n-C8:0ACP) → Acyl carrier protein + Octanoate (protein bound) in the cytosol. Lipoyl(octanoyl) transferase, encoded by WP_027016423.1.
- 3-Methyl-2-oxobutanoate + H2O + 5,10-Methylenetetrahydrofolate → 2-Dehydropantoate + 5,6,7,8-Tetrahydrofolate in the cytosol. 3-methyl-2-oxobutanoate hydroxymethyltransferase (EC 2.1.2.11), encoded by WP_027014765.1.
- 2-Dehydropantoate + H+ + Nicotinamide adenine dinucleotide phosphate - reduced → Nicotinamide adenine dinucleotide phosphate + (R)-Pantoate in the cytosol. 2-dehydropantoate 2-reductase (EC 1.1.1.169), encoded by WP_027014793.1.
- H2O + Nicotinamide adenine dinucleotide → AMP + 2 H+ + NMN in the cytosol. NAD diphosphatase (EC 3.6.1.9), encoded by WP_027013739.1 or WP_027016680.1.
- ATP + H+ + NMN → Nicotinamide adenine dinucleotide + Diphosphate in the cytosol. Nicotinamide-nucleotide adenylyltransferase (EC 2.7.7.18), encoded by WP_051303033.1.
- ATP + Nicotinamide adenine dinucleotide → ADP + H+ + Nicotinamide adenine dinucleotide phosphate in the cytosol. NAD kinase (EC 2.7.1.23), encoded by WP_027015477.1.
- H2O + Nicotinamide adenine dinucleotide → ADPribose + H+ + Nicotinamide in the cytosol. NAD nucleosidase (EC 3.5.1.-), no gene assigned.
- H2O + Nicotinamide → Nicotinate + Ammonium in the cytosol. Nicotinamidase (EC 3.5.1.19), encoded by WP_027016997.1.
- ATP + H2O + Nicotinate + 5-Phospho-alpha-D-ribose 1-diphosphate → ADP + Nicotinate D-ribonucleotide + Phosphate + Diphosphate in the cytosol. Nicotinic acid mononucleotide pyrophosphorylase (EC 6.3.4.21), encoded by WP_027014833.1.
- ATP + Deamino-NAD+ + Ammonium → AMP + H+ + Nicotinamide adenine dinucleotide + Diphosphate in the cytosol. NAD synthase (nh3) (EC 6.3.1.5), encoded by WP_027015864.1 or WP_027017078.1.
- H2O + NMN → Phosphate + N Ribosylnicotinamide C11H15N2O5 in the extracellular space. Nmn hydrolysis (EC 3.1.3.5), encoded by WP_027014749.1.
- ATP + N Ribosylnicotinamide C11H15N2O5 → ADP + H+ + NMN in the cytosol. Ribosylnicotinamide kinase (EC 2.7.1.22), encoded by WP_084455214.1.
- 2-Succinyl-6-hydroxy-2,4-cyclohexadiene-1-carboxylate → H2O + O-Succinylbenzoate in the cytosol. O-succinylbenzoate-CoA synthase (EC 4.2.1.113), no gene assigned.
- ATP + Coenzyme A + O-Succinylbenzoate → AMP + Diphosphate + O-Succinylbenzoyl-CoA in the cytosol. O-succinylbenzoate-CoA ligase (EC 6.2.1.26), no gene assigned.
- H+ + O-Succinylbenzoyl-CoA → 1,4-dihydroxy-2-napthoyl-CoA + H2O in the cytosol. 1,4-dihydroxy-2-napthoyl-CoA synthase, encoded by WP_027016774.1.
- 1,4-dihydroxy-2-napthoyl-CoA + H2O → Coenzyme A + 1,4-Dihydroxy-2-naphthoate + H+ in the cytosol. 1,4-dihydroxy-2-napthoyl-CoA thioesterase, encoded by WP_051303291.1.
- O-Succinylbenzoyl-CoA → Coenzyme A + 1,4-Dihydroxy-2-naphthoate in the cytosol. Naphthoate synthase (EC 4.1.3.36), encoded by WP_027016774.1.
- Coproporphyrinogen III + 2 H+ + O2 → 2 CO2 + 2 H2O + Protoporphyrinogen IX in the cytosol. Coproporphyrinogen oxidase (O2 required) (EC 1.3.3.3), encoded by WP_027016002.1.
- 1.5 O2 + Protoporphyrinogen IX → 3 H2O + Protoporphyrin in the cytosol. Protoporphyrinogen oxidase (aerobic) (EC 1.3.3.4), encoded by WP_027014544.1 or WP_027016189.1.
- 2 S-Adenosyl-L-methionine + Coproporphyrinogen III → 2 CO2 + 2 5'-Deoxyadenosine + 2 L-Methionine + Protoporphyrinogen IX in the cytosol. Oxygen Independent coproporphyrinogen-III oxidase (EC 1.3.99.22), encoded by WP_027014611.1 or WP_027015929.1.
- L-Glutamate 1-semialdehyde ⇌ 5-Amino-4-oxopentanoate in the cytosol. Glutamate-1-semialdehyde aminotransferase (EC 5.4.3.8), encoded by WP_027016485.1.
- 2 5-Amino-4-oxopentanoate → H+ + 2 H2O + Porphobilinogen in the cytosol. Porphobilinogen synthase (EC 4.2.1.24), encoded by WP_027014542.1.
- H2O + 4 Porphobilinogen → Hydroxymethylbilane + 4 Ammonium in the cytosol. Hydroxymethylbilane synthase (EC 4.3.1.8), encoded by WP_027016667.1.
- Hydroxymethylbilane → H2O + Uroporphyrinogen III in the cytosol. Uroporphyrinogen-III synthase (EC 4.2.1.75), encoded by WP_027016668.1.
- 4 H+ + Uroporphyrinogen III → 4 CO2 + Coproporphyrinogen III in the cytosol. Uroporphyrinogen decarboxylase (uroporphyrinogen III) (EC 4.1.1.37), encoded by WP_027015739.1.
- L-Glutamyl-tRNA(Glu) + H+ + Nicotinamide adenine dinucleotide phosphate - reduced → L-Glutamate 1-semialdehyde + Nicotinamide adenine dinucleotide phosphate + TRNA (Glu) in the cytosol. Glutamyl-tRNA reductase (EC 1.2.1.70), encoded by WP_051303530.1.
- ATP + L-Glutamate + TRNA (Glu) → AMP + L-Glutamyl-tRNA(Glu) + Diphosphate in the cytosol. Glutamyl-tRNA synthetase (EC 6.1.1.24), encoded by WP_027017195.1 or WP_034387970.1.

Genes: WP_034388112.1, WP_027016933.1, WP_027015541.1, WP_027016600.1, WP_027016165.1, WP_027014887.1, WP_027014969.1, WP_027016853.1, WP_027014751.1, WP_027014747.1, WP_027015856.1, WP_027015857.1, WP_027016870.1, WP_027017219.1, WP_027015914.1, WP_027017290.1, WP_027015858.1, WP_027017016.1, WP_027016002.1, WP_027014611.1, WP_027015929.1, WP_027014940.1, WP_027014243.1, WP_027016617.1, WP_027017190.1, WP_027016774.1, WP_051303291.1, WP_027016658.1, WP_027015502.1, WP_027015898.1, WP_027014331.1, WP_027016052.1, WP_027016194.1, WP_084455473.1, WP_027013976.1, WP_027016156.1, WP_027013973.1, WP_027014793.1, WP_027015809.1, WP_027016657.1, WP_027016947.1, WP_027016637.1, WP_084455154.1, WP_027014656.1, WP_027013766.1, WP_027014303.1, WP_027014988.1, WP_027016324.1, WP_027016485.1, WP_027014618.1, WP_027017168.1, WP_027016068.1, WP_051303530.1, WP_027017195.1, WP_034387970.1, WP_027014822.1, WP_027014363.1, WP_027015440.1, WP_027013918.1, WP_027016532.1, WP_051303534.1, WP_027015830.1, WP_034387769.1, WP_027013752.1, WP_027016667.1, WP_027014521.1, WP_027014872.1, WP_027016486.1, WP_027013843.1, WP_027013844.1, WP_027014076.1, WP_027013842.1, WP_027013852.1, WP_027016423.1, WP_027016422.1, WP_027015036.1, WP_027014928.1, WP_027014929.1, WP_027016868.1, WP_027014765.1, WP_027013797.1, WP_027016863.1, WP_027014780.1, WP_027013739.1, WP_027016680.1, WP_027015477.1, WP_027015864.1, WP_027017078.1, WP_027014833.1, WP_051303033.1, WP_027014749.1, WP_027016997.1, WP_027017271.1, WP_027016199.1, WP_027015894.1, WP_027016162.1, WP_027014766.1, WP_027016561.1, WP_027014710.1, WP_051303015.1, WP_034386468.1, WP_027015185.1, WP_027014542.1, WP_027016746.1, WP_027014544.1, WP_027016189.1, WP_027014787.1, WP_027014764.1, WP_027014239.1, WP_027014152.1, WP_027016695.1, WP_027014941.1, WP_084455214.1, WP_027016638.1, WP_027014875.1, WP_027015664.1, WP_027014876.1, WP_027015807.1, WP_027016668.1, WP_027015739.1